Riboflavin biosynthesis in Tessaracoccus oleiagri

Class: Cofactor biosynthesis. Proteins placed by automatic annotation (unreviewed entries).

Sub-pathway: 2-hydroxy-3-oxobutyl phosphate from D-ribulose 5-phosphate
Step 1 of 1: 3,4-dihydroxy-2-butanone-4-phosphate synthase (EC 4.1.99.12); GTP cyclohydrolase II (EC 3.5.4.25). Genes: ribB (SAMN04488242_0027, A0A1G9H1V4)
  D-ribulose 5-phosphate = (2S)-2-hydroxy-3-oxobutyl phosphate + formate + H(+) [RHEA:18457]
  GTP + 4 H2O = 2,5-diamino-6-hydroxy-4-(5-phosphoribosylamino)-pyrimidine + formate + 2 phosphate + 3 H(+) [RHEA:23704]

Sub-pathway: 5-amino-6-(D-ribitylamino)uracil from GTP
Step 2 of 4: diaminohydroxyphosphoribosylaminopyrimidine deaminase (EC 3.5.4.26); 5-amino-6-(5-phosphoribosylamino)uracil reductase (EC 1.1.1.193). Genes: SAMN04488242_0025 (A0A1G9H1Z7)
  2,5-diamino-6-hydroxy-4-(5-phosphoribosylamino)-pyrimidine + H2O + H(+) = 5-amino-6-(5-phospho-D-ribosylamino)uracil + NH4(+) [RHEA:21868]
  5-amino-6-(5-phospho-D-ribitylamino)uracil + NADP(+) = 5-amino-6-(5-phospho-D-ribosylamino)uracil + NADPH + H(+) [RHEA:17845]

Sub-pathway: riboflavin from 2-hydroxy-3-oxobutyl phosphate and 5-amino-6-(D-ribitylamino)uracil
Step 1 of 2: 6,7-dimethyl-8-ribityllumazine synthase (EC 2.5.1.78). Genes: ribH (SAMN04488242_0028, A0A1G9H1X8)
  (2S)-2-hydroxy-3-oxobutyl phosphate + 5-amino-6-(D-ribitylamino)uracil = 6,7-dimethyl-8-(1-D-ribityl)lumazine + phosphate + 2 H2O + H(+) [RHEA:26152]
